Pathway: Non-homologous end-joining - Burkholderia vietnamiensis G4
KEGG pathway bvi03450
Organism: Burkholderia vietnamiensis G4 (Prokaryotes > Bacteria > Betaproteobacteria > Burkholderia)
Projected from a reference pathway through KEGG orthologs, so not all of it need apply to this organism.
Class: Genetic Information Processing > Replication and repair

Genes
- Bcep1808_6895: DNA end-binding protein Ku [K10979]
- Bcep1808_5734: Ku domain protein [K10979]
- Bcep1808_6891: ATP-dependent DNA ligase LigD polymerase module / ATP-dependent DNA ligase LigD phosphoesterase module [K01971; EC 6.5.1.1]
- Bcep1808_5735: ATP-dependent DNA ligase LigD phosphoesterase module / ATP-dependent DNA ligase LigD polymerase module [K01971; EC 6.5.1.1]
